Organism: Filimonas lacunae NBRC 104114, genome GCF_002355595.1 (Bacteroidota); 4 of 4 orthologous groups of one pathway present.

- ProB, Glutamate 5-kinase (COG0263; EC 2.7.2.11): FLA_RS07835 (WP_076381274.1, 344 aa)
  L-glutamate + ATP = L-glutamyl 5-phosphate + ADP
- ProA, Gamma-glutamyl phosphate reductase (COG0014; EC 1.2.1.41): FLA_RS07840 (WP_076381273.1, 413 aa)
  L-glutamate 5-semialdehyde + phosphate + NADP(+) = L-glutamyl 5-phosphate + NADPH + H(+)
- ProC, Pyrroline-5-carboxylate reductase (COG0345; EC 1.5.1.2): FLA_RS22480 (WP_076374565.1, 266 aa)
  (1) L-proline + NAD(+) = (S)-1-pyrroline-5-carboxylate + NADH + 2 H(+). (2) L-proline + NADP(+) = (S)-1-pyrroline-5-carboxylate + NADPH + 2 H(+)
- OCDMu, Ornithine cyclodeaminase (COG2423; EC 4.3.1.12): FLA_RS09395 (WP_076382762.1, 322 aa)
  L-ornithine = L-proline + NH4(+)

Pathway or system: Proline biosynthesis.
